A KEGG organism pathway
Organism: Macrococcus sp. IME1552 (Prokaryotes > Bacteria > Bacilli > Macrococcus)
The steps and any description are KEGG's general ones. This genome's genes are matched to them by orthology.

## Reaction sequence 1 (genes listed for only part of it)
(1) Acetyl-CoA + Oxaloacetate <=> Citrate. Citrate + CoA <=> Acetyl-CoA + H2O + Oxaloacetate (R00351, EC 2.3.3.1, 2.3.3.5). Catalysed by citrate synthase: BHM04_02055.
(2) Citrate <=> cis-Aconitate. Citrate <=> cis-Aconitate + H2O (R01325, EC 4.2.1.3). Catalysed by aconitate hydratase: BHM04_04325.
(3) cis-Aconitate <=> Isocitrate. Isocitrate <=> cis-Aconitate + H2O (R01900, EC 4.2.1.3). Catalysed by aconitate hydratase: BHM04_04325.
(4) Isocitrate => Glyoxylate. Reaction R00479. No gene is listed for this step.
(5) Acetyl-CoA + Glyoxylate => (S)-Malate. Reaction R00472 or R00473 then R10612. No gene is listed for this step.
(6) (S)-Malate <=> Oxaloacetate. (S)-Malate + NAD+ <=> Oxaloacetate + NADH + H+ (R00342, EC 1.1.1.37). Catalysed by malate dehydrogenase: BHM04_02065.

## Further reactions
* 2-Phosphoglycolate => Glycolate. 2-Phosphoglycolate + H2O <=> Glycolate + Orthophosphate (R01334, EC 3.1.3.18). Catalysed by phosphoglycolate phosphatase: BHM04_00255, BHM04_07840, BHM04_11460.
* Glycolate + Oxygen <=> Glyoxylate + Hydrogen peroxide (R00475, EC 1.1.3.15). Catalysed by glycolate dehydrogenase FAD-linked subunit: BHM04_01345; glycolate dehydrogenase iron-sulfur subunit: BHM04_01350.
* Hydrogen peroxide => Oxygen. 2 Hydrogen peroxide <=> Oxygen + 2 H2O (R00009, EC 1.11.1.6). Catalysed by catalase: BHM04_04465, BHM04_10005.
* Glycine => L-Serine. 5,10-Methylenetetrahydrofolate + Glycine + H2O <=> Tetrahydrofolate + L-Serine (R00945, EC 2.1.2.1). Catalysed by glycine hydroxymethyltransferase: BHM04_12100.
* Hydroxypyruvate => D-Glycerate. D-Glycerate + NAD+ <=> Hydroxypyruvate + NADH + H+ (R01388, EC 1.1.1.26). Catalysed by glyoxylate reductase: BHM04_06725.
* Glycine => Ammonia. Glycine + Tetrahydrofolate + NAD+ <=> 5,10-Methylenetetrahydrofolate + Ammonia + CO2 + NADH + H+ (R01221, EC 1.4.1.27). Catalysed by glycine cleavage system P protein (glycine dehydrogenase) subunit 1: BHM04_03105; glycine cleavage system P protein (glycine dehydrogenase) subunit 2: BHM04_03110; dihydrolipoyl dehydrogenase: BHM04_08495, BHM04_05905; glycine cleavage system T protein (aminomethyltransferase): BHM04_03100; glycine cleavage system H protein: BHM04_06835.
* Formate <=> CO2. Formate + NAD+ <=> H+ + CO2 + NADH (R00519, EC 1.17.1.9). Catalysed by formate dehydrogenase major subunit: BHM04_08930.
* Glycolate => Glyoxylate. Glycolate + Acceptor <=> Glyoxylate + Reduced acceptor (R00476, EC 1.1.99.14). Catalysed by glycolate dehydrogenase FAD-linked subunit: BHM04_01345; glycolate dehydrogenase iron-sulfur subunit: BHM04_01350.
* Glycolate <=> Glyoxylate. Glycolate + NAD+ <=> Glyoxylate + NADH + H+ (R00717, EC 1.1.1.26). Catalysed by glyoxylate reductase: BHM04_06725.
* L-Glutamate => L-Glutamine. ATP + L-Glutamate + Ammonia <=> ADP + Orthophosphate + L-Glutamine (R00253, EC 6.3.1.2). Catalysed by glutamine synthetase: BHM04_04545.
* D-Glycerate => 2-Phospho-D-glycerate. D-Glycerate + ATP <=> 2-Phospho-D-glycerate + ADP (R08572, EC 2.7.1.165). Catalysed by glycerate 2-kinase: BHM04_08185, BHM04_07095.
* Acetate => Acetyl-CoA. ATP + Acetate + CoA <=> AMP + Diphosphate + Acetyl-CoA (R00235, EC 6.2.1.1). Catalysed by acetyl-CoA synthetase: BHM04_01840.
* N-Formylderivatives => Formate. L-Formylkynurenine + H2O <=> Formate + L-Kynurenine (R01959, EC 3.5.1.9). Catalysed by arylformamidase: BHM04_00200.

## Compounds on the reference map, across all species
Oxygen; CO2; Ammonia; Pyruvate; Acetyl-CoA; L-Glutamate; 2-Oxoglutarate; Hydrogen peroxide; Acetate; Oxaloacetate; Glycine; Succinate; Glyoxylate; Formate; L-Glutamine; L-Serine; Succinyl-CoA; Propanoyl-CoA; Glycerone phosphate; Butanoyl-CoA; (S)-Malate; Citrate; Glycolate; Hydroxypyruvate; 3-Phospho-D-glycerate; Oxalate; D-Glycerate; Glycolaldehyde; Isocitrate; Oxalyl-CoA; Acetoacetyl-CoA; cis-Aconitate; meso-Tartaric acid; 2-Phospho-D-glycerate; (S)-Methylmalonyl-CoA; Formyl-CoA; Crotonoyl-CoA; Pentanoyl-CoA; (R,R)-Tartaric acid; Dihydroxyfumarate; 2-Phosphoglycolate; 4-Hydroxy-2-oxoglutarate; 2-Hydroxy-3-oxopropanoate; D-Ribulose 1,5-bisphosphate; (R)-Methylmalonyl-CoA; Ethylene glycol; Mesaconate; 3-Ethylmalate; 3-Oxalomalate; 3-Propylmalate; Formyl phosphate; 2-Hydroxy-3-oxoadipate; 2-Hydroxy-3-oxosuccinate; trans-2,3-Epoxysuccinate; (R)-3-Hydroxybutanoyl-CoA; L-threo-3-Methylaspartate; L-Malyl-CoA; L-erythro-3-Methylmalyl-CoA; 2-Methylfumaryl-CoA; N-Formylderivatives; (2S)-Ethylmalonyl-CoA; (2S)-Methylsuccinyl-CoA; (2R)-Ethylmalonyl-CoA; D-Ribulose 1-phosphate

Name of this pathway: Glyoxylate and dicarboxylate metabolism - Macrococcus sp. IME1552
KEGG pathway macr00630
Class: Metabolism > Carbohydrate metabolism

## Modules complete in this genome
* Glycine cleavage system (M00621)

## Related pathways
* Glycolysis / Gluconeogenesis; Citrate cycle (TCA cycle); Pentose phosphate pathway; Fatty acid degradation; Purine metabolism; Alanine, aspartate and glutamate metabolism; Glycine, serine and threonine metabolism; Pyruvate metabolism; Carbon fixation by Calvin cycle; Vitamin B6 metabolism; Nitrogen metabolism
